Urate degradation in Ramphastos sulfuratus

Class: Purine metabolism. Proteins placed by automatic annotation (unreviewed entries).

Sub-pathway: (S)-allantoin from urate
Step 1 of 3: factor independent urate hydroxylase (EC 1.7.3.3). Genes: Uox (RAMSUL_R14031, A0A852CT93)
  urate + O2 + H2O = 5-hydroxyisourate + H2O2 [RHEA:21368]
